# Histidine metabolism - Paenalcaligenes hominis
KEGG pathway phn00340
Organism: Paenalcaligenes hominis (Prokaryotes > Bacteria > Betaproteobacteria > Paenalcaligenes)
The steps and any description are KEGG's general ones. This genome's genes are matched to them by orthology.
Class: Metabolism > Amino acid metabolism

Histidine biosynthesis, PRPP => histidine (module M00026, partly present)
1. 5-Phospho-alpha-D-ribose 1-diphosphate <=> 1-(5-Phospho-D-ribosyl)-ATP. 1-(5-Phospho-D-ribosyl)-ATP + Diphosphate <=> ATP + 5-Phospho-alpha-D-ribose 1-diphosphate (R01071, EC 2.4.2.17). Catalysed by ATP phosphoribosyltransferase: PAEH1_08845; ATP phosphoribosyltransferase regulatory subunit: PAEH1_04105.
2. 1-(5-Phospho-D-ribosyl)-ATP => Phosphoribosyl-AMP. 1-(5-Phospho-D-ribosyl)-ATP + H2O <=> Phosphoribosyl-AMP + Diphosphate (R04035, EC 3.6.1.31). Catalysed by phosphoribosyl-ATP pyrophosphohydrolase: PAEH1_08815.
3. Phosphoribosyl-AMP => 5-(5-Phospho-D-ribosylaminoformimino)-1-(5-phosphoribosyl)-imidazole-4-carboxamide. Phosphoribosyl-AMP + H2O <=> 5-(5-Phospho-D-ribosylaminoformimino)-1-(5-phosphoribosyl)-imidazole-4-carboxamide (R04037, EC 3.5.4.19). Catalysed by phosphoribosyl-AMP cyclohydrolase: hisI (PAEH1_08820).
4. 5-(5-Phospho-D-ribosylaminoformimino)-1-(5-phosphoribosyl)-imidazole-4-carboxamide <=> N-(5'-Phospho-D-1'-ribulosylformimino)-5-amino-1-(5''-phospho-D-ribosyl)-4-imidazolecarboxamide (R04640, EC 5.3.1.16). Catalysed by phosphoribosylformimino-5-aminoimidazole carboxamide ribotide isomerase: PAEH1_08830.
5. N-(5'-Phospho-D-1'-ribulosylformimino)-5-amino-1-(5''-phospho-D-ribosyl)-4-imidazolecarboxamide => D-erythro-1-(Imidazol-4-yl)glycerol 3-phosphate. N-(5'-Phospho-D-1'-ribulosylformimino)-5-amino-1-(5''-phospho-D-ribosyl)-4-imidazolecarboxamide + L-Glutamine <=> D-erythro-1-(Imidazol-4-yl)glycerol 3-phosphate + 1-(5'-Phosphoribosyl)-5-amino-4-imidazolecarboxamide + L-Glutamate (R04558, EC 4.3.2.10). Catalysed by imidazole glycerol-phosphate synthase subunit HisF: PAEH1_08825.
6. D-erythro-1-(Imidazol-4-yl)glycerol 3-phosphate => 3-(Imidazol-4-yl)-2-oxopropyl phosphate. D-erythro-1-(Imidazol-4-yl)glycerol 3-phosphate <=> 3-(Imidazol-4-yl)-2-oxopropyl phosphate + H2O (R03457, EC 4.2.1.19). Catalysed by imidazoleglycerol-phosphate dehydratase: PAEH1_08835.
7. 3-(Imidazol-4-yl)-2-oxopropyl phosphate <=> L-Histidinol phosphate. L-Histidinol phosphate + 2-Oxoglutarate <=> 3-(Imidazol-4-yl)-2-oxopropyl phosphate + L-Glutamate (R03243, EC 2.6.1.9). Catalysed by histidinol-phosphate aminotransferase: PAEH1_04130.
8. L-Histidinol phosphate => L-Histidinol. L-Histidinol phosphate + H2O <=> L-Histidinol + Orthophosphate (R03013, EC 3.1.3.15). Catalysed by histidinol-phosphatase: PAEH1_11590.
9. L-Histidinol => L-Histidinal. Reaction R03012. No gene is listed for this step.
10. L-Histidinal => L-Histidine. Reaction R01163. No gene is listed for this step.

Histidine degradation, histidine => N-formiminoglutamate => glutamate (module M00045, partly present)
1. L-Histidine => Urocanate. Reaction R01168. No gene is listed for this step.
2. Urocanate => 4-Imidazolone-5-propanoate. 4-Imidazolone-5-propanoate <=> Urocanate + H2O (R02914, EC 4.2.1.49). Catalysed by urocanate hydratase: PAEH1_09050.
3. 4-Imidazolone-5-propanoate => N-Formimino-L-glutamate. Reaction R02288. No gene is listed for this step.
4. N-Formimino-L-glutamate => N-Formyl-L-glutamate. N-Formimino-L-glutamate + H2O <=> N-Formyl-L-glutamate + Ammonia (R02286, EC 3.5.3.13). Catalysed by formimidoylglutamate deiminase: PAEH1_09065.
5. N-Formyl-L-glutamate => L-Glutamate. N-Formyl-L-glutamate + H2O <=> Formate + L-Glutamate (R00525, EC 3.5.1.68). Catalysed by N-formylglutamate deformylase: PAEH1_09060.

Further reactions
N-Methylhistamine => Methylimidazole acetaldehyde. N-Methylhistamine + H2O + Oxygen <=> Methylimidazole acetaldehyde + Ammonia + Hydrogen peroxide (R04674, EC 1.4.3.4). Catalysed by monoamine oxidase: PAEH1_06905.
